# Arginine and proline metabolism - Erysipelothrix inopinata
KEGG pathway eio00330
Organism: Erysipelothrix inopinata (Prokaryotes > Bacteria > other Bacillota > Erysipelothrix)
Derived from the reference map by orthology, which does not show that the pathway is active here.
Class: Metabolism > Amino acid metabolism

Proline biosynthesis, glutamate => proline (module M00015, complete in this genome):
Step 1: L-Glutamate => L-Glutamyl 5-phosphate. ATP + L-Glutamate <=> ADP + L-Glutamyl 5-phosphate (R00239, EC 2.7.2.11). Catalysed by glutamate 5-kinase: proB (H9L01_03145).
Step 2: L-Glutamyl 5-phosphate => L-Glutamate 5-semialdehyde. L-Glutamate 5-semialdehyde + Orthophosphate + NADP+ <=> L-Glutamyl 5-phosphate + NADPH + H+ (R03313, EC 1.2.1.41). Catalysed by glutamate-5-semialdehyde dehydrogenase: H9L01_03150.
Step 3: L-Glutamate 5-semialdehyde <=> (S)-1-Pyrroline-5-carboxylate. L-Glutamate 5-semialdehyde <=> (S)-1-Pyrroline-5-carboxylate + H2O (R03314). Non-enzymatic.
Step 4: (S)-1-Pyrroline-5-carboxylate <=> L-Proline. L-Proline + NADP+ <=> (S)-1-Pyrroline-5-carboxylate + NADPH + H+ (R01251, EC 1.5.1.2). Catalysed by pyrroline-5-carboxylate reductase: proC (H9L01_03170).

Further reactions:
- N4-Acetylaminobutanal => 4-Acetamidobutanoate. N4-Acetylaminobutanal + NAD+ + H2O <=> 4-Acetamidobutanoate + NADH + H+ (R05050, EC 1.2.1.3). Catalysed by aldehyde dehydrogenase (NAD+): H9L01_02685.
- (S)-1-Pyrroline-5-carboxylate <=> L-Proline. L-Proline + NAD+ <=> (S)-1-Pyrroline-5-carboxylate + NADH + H+ (R01248, EC 1.5.1.2). Catalysed by pyrroline-5-carboxylate reductase: proC.
- 4-Aminobutyraldehyde => 4-Aminobutanoate. 4-Aminobutyraldehyde + NADP+ + H2O <=> 4-Aminobutanoate + NADPH + H+ (R01986, EC 1.2.1.3). Catalysed by aldehyde dehydrogenase (NAD+): H9L01_02685.
- 4-Aminobutyraldehyde => 4-Aminobutanoate. 4-Aminobutyraldehyde + NAD+ + H2O <=> 4-Aminobutanoate + NADH + H+ (R02549, EC 1.2.1.3). Catalysed by aldehyde dehydrogenase (NAD+): H9L01_02685.
- Putrescine => N-Acetylputrescine. Acetyl-CoA + Putrescine <=> CoA + N-Acetylputrescine (R01154, EC 2.3.1.57). Catalysed by diamine N-acetyltransferase: H9L01_06350.
- L-1-Pyrroline-3-hydroxy-5-carboxylate => Hydroxyproline. Hydroxyproline + NAD+ <=> L-1-Pyrroline-3-hydroxy-5-carboxylate + NADH + H+ (R03291, EC 1.5.1.2). Catalysed by pyrroline-5-carboxylate reductase: proC.
- L-1-Pyrroline-3-hydroxy-5-carboxylate => Hydroxyproline. Hydroxyproline + NADP+ <=> L-1-Pyrroline-3-hydroxy-5-carboxylate + NADPH + H+ (R03293, EC 1.5.1.2). Catalysed by pyrroline-5-carboxylate reductase: proC.
- Peptide => L-Proline. Peptide + H2O <=> L-Proline + Peptide (R00135, EC 3.4.11.5). Catalysed by proline iminopeptidase: H9L01_07030, pip (H9L01_07700).

Modules complete in this genome:
- Proline biosynthesis, glutamate => proline (M00015)
